One carbon pool by folate - Brevibacterium linens BS258
KEGG pathway bly00670
Organism: Brevibacterium linens BS258 (Prokaryotes > Bacteria > Actinomycetota > Brevibacterium)
Genes are placed on KEGG's reference pathway by orthology. The organism may not use every step.
Class: Metabolism > Metabolism of cofactors and vitamins

C1-unit interconversion, prokaryotes (module M00140, complete in this genome)
(1) Tetrahydrofolate <=> 5,10-Methylenetetrahydrofolate. 5,10-Methylenetetrahydrofolate + Glycine + H2O <=> Tetrahydrofolate + L-Serine (R00945, EC 2.1.2.1). Catalysed by glycine hydroxymethyltransferase: A2T55_01315, A2T55_06110.
(2) 5,10-Methylenetetrahydrofolate <=> 5,10-Methenyltetrahydrofolate. 5,10-Methylenetetrahydrofolate + NADP+ <=> 5,10-Methenyltetrahydrofolate + NADPH (R01220, EC 1.5.1.5). Catalysed by methylenetetrahydrofolate dehydrogenase (NADP+) / methenyltetrahydrofolate cyclohydrolase: A2T55_06115.
(3) 5,10-Methenyltetrahydrofolate <=> 10-Formyltetrahydrofolate. 5,10-Methenyltetrahydrofolate + H2O <=> 10-Formyltetrahydrofolate + H+ (R01655, EC 3.5.4.9). Catalysed by methylenetetrahydrofolate dehydrogenase (NADP+) / methenyltetrahydrofolate cyclohydrolase: A2T55_06115.
(4) 10-Formyltetrahydrofolate <=> Tetrahydrofolate. Tetrahydrofolate + Formate + ATP <=> ADP + Orthophosphate + 10-Formyltetrahydrofolate (R00943, EC 6.3.4.3). Catalysed by formate--tetrahydrofolate ligase: A2T55_13680.

Betaine biosynthesis, choline => betaine (module M00555, complete in this genome)
(1) Choline => Betaine aldehyde. Choline + Oxygen <=> Betaine aldehyde + Hydrogen peroxide (R01022, EC 1.1.3.17). Catalysed by choline oxidase: A2T55_10975.
(2) Betaine aldehyde => Betaine. Betaine aldehyde + NAD+ + H2O <=> Betaine + NADH + 2 H+ (R02565, EC 1.2.1.8). Catalysed by betaine-aldehyde dehydrogenase: A2T55_10970. Alternatively: Betaine aldehyde + NADP+ + H2O <=> Betaine + NADPH + 2 H+ (R02566, EC 1.2.1.8). Catalysed by betaine-aldehyde dehydrogenase: A2T55_10970. Alternatively: Betaine aldehyde + Oxygen + H2O <=> Betaine + Hydrogen peroxide (R08211, EC 1.1.3.17). Catalysed by choline oxidase: A2T55_10975.

Methionine degradation (module M00035, partly present)
(1) L-Methionine => S-Adenosyl-L-methionine. Orthophosphate + Diphosphate + S-Adenosyl-L-methionine <=> ATP + L-Methionine + H2O (R00177, EC 2.5.1.6). Catalysed by S-adenosylmethionine synthetase: A2T55_09880.
(2) S-Adenosyl-L-methionine => S-Adenosyl-L-homocysteine. S-Adenosyl-L-methionine + DNA cytosine <=> S-Adenosyl-L-homocysteine + 5-Methylcytosine in DNA (R04858, EC 2.1.1.37). Catalysed by DNA (cytosine-5)-methyltransferase 1: A2T55_01940.
(3) S-Adenosyl-L-homocysteine => L-Homocysteine. S-Adenosyl-L-homocysteine + H2O <=> Adenosine + L-Homocysteine (R00192, EC 3.13.2.1). Catalysed by adenosylhomocysteinase: A2T55_07115.
(4) L-Serine + L-Homocysteine => L-Cystathionine. Reaction R01290. No gene is listed for this step.

Further reactions
- Betaine => N,N-Dimethylglycine. Betaine + L-Homocysteine <=> N,N-Dimethylglycine + L-Methionine (R02821, EC 2.1.1.5). Catalysed by betaine-homocysteine S-methyltransferase: A2T55_13075.
- Tetrahydrofolate + N,N-Dimethylglycine => 5,10-Methylenetetrahydrofolate + Sarcosine. N,N-Dimethylglycine + Tetrahydrofolate + Oxygen <=> Sarcosine + 5,10-Methylenetetrahydrofolate + Hydrogen peroxide (R01564, EC 1.5.3.10). Catalysed by dimethylglycine oxidase: A2T55_01520.
- Tetrahydrofolate <=> 5,10-Methylenetetrahydrofolate. [Protein]-S8-aminomethyldihydrolipoyllysine + Tetrahydrofolate <=> Dihydrolipoylprotein + 5,10-Methylenetetrahydrofolate + Ammonia (R04125, EC 2.1.2.10). Catalysed by glycine cleavage system T protein (aminomethyltransferase): A2T55_02725.
- 5,10-Methylenetetrahydrofolate <=> Tetrahydrofolate. 5,10-Methylenetetrahydrofolate + dUMP + NADPH + H+ <=> Tetrahydrofolate + dTMP + NADP+ (R06613, EC 2.1.1.148). Catalysed by thymidylate synthase (FAD): A2T55_12160.
- 5,10-Methylenetetrahydrofolate => 5-Methyltetrahydrofolate. 5-Methyltetrahydrofolate + NAD+ <=> 5,10-Methylenetetrahydrofolate + NADH + H+ (R07168, EC 1.5.1.54). Catalysed by methylenetetrahydrofolate reductase (NADH): A2T55_02490.
- 5,10-Methenyltetrahydrofolate => Folinic acid. Folinic acid <=> 5,10-Methenyltetrahydrofolate + H2O (R02300, EC 2.1.2.10). Catalysed by glycine cleavage system T protein (aminomethyltransferase): A2T55_02725.
- Folinic acid => 5,10-Methenyltetrahydrofolate. ATP + Folinic acid + H+ <=> ADP + Orthophosphate + 5,10-Methenyltetrahydrofolate (R02301, EC 6.3.3.2). Catalysed by 5-formyltetrahydrofolate cyclo-ligase: A2T55_14585.
- 5,10-Methenyltetrahydrofolate => Tetrahydrofolate. 5'-Phosphoribosylglycinamide + 5,10-Methenyltetrahydrofolate + H2O <=> 5'-Phosphoribosyl-N-formylglycinamide + Tetrahydrofolate (R04326, EC 2.1.2.2). Catalysed by phosphoribosylglycinamide formyltransferase 1: A2T55_06290.
- 10-Formyltetrahydrofolate => Tetrahydrofolate. 10-Formyltetrahydrofolate + H2O <=> Formate + Tetrahydrofolate (R00944, EC 3.5.1.10). Catalysed by formyltetrahydrofolate deformylase: A2T55_01345, purU (A2T55_06105).
- 10-Formyltetrahydrofolate <=> Tetrahydrofolate. 10-Formyltetrahydrofolate + 5'-Phosphoribosylglycinamide <=> Tetrahydrofolate + 5'-Phosphoribosyl-N-formylglycinamide (R04325, EC 2.1.2.2). Catalysed by phosphoribosylglycinamide formyltransferase 1: A2T55_06290.
- 10-Formyltetrahydrofolate <=> Tetrahydrofolate. 10-Formyltetrahydrofolate + 1-(5'-Phosphoribosyl)-5-amino-4-imidazolecarboxamide <=> Tetrahydrofolate + 1-(5'-Phosphoribosyl)-5-formamido-4-imidazolecarboxamide (R04560, EC 2.1.2.3). Catalysed by phosphoribosylaminoimidazolecarboxamide formyltransferase / IMP cyclohydrolase: purH (A2T55_06295).
- L-Homocysteine => L-Methionine. S-Methyl-L-methionine + L-Homocysteine <=> 2 L-Methionine (R11063, EC 2.1.1.10). Catalysed by homocysteine S-methyltransferase: A2T55_04575.

Other genes on the map
- A2T55_02720: glycine dehydrogenase (aminomethyl-transferring) [K00281; EC 1.4.4.2]
- A2T55_09000: dihydrolipoyl dehydrogenase [K00382; EC 1.8.1.4]
- A2T55_02730: glycine cleavage system protein H [K02437]
- A2T55_10755: glycine cleavage system protein H [K02437]

Modules complete in this genome
- C1-unit interconversion, prokaryotes (M00140)
- Betaine biosynthesis, choline => betaine (M00555)
- Glycine cleavage system (M00621)
